Propanoate metabolism - Thermococcus kodakarensis
KEGG pathway tko00640
Organism: Thermococcus kodakarensis (Prokaryotes > Archaea > Methanobacteriota > Thermococcus)
Derived from the reference map by orthology, which does not show that the pathway is active here.
Class: Metabolism > Carbohydrate metabolism

Propanoyl-CoA metabolism, propanoyl-CoA => succinyl-CoA (module M00741, partly present):
1. Propanoyl-CoA => (S)-Methylmalonyl-CoA. Reaction R01859. No gene is listed for this step.
2. (S)-Methylmalonyl-CoA <=> (R)-Methylmalonyl-CoA. (R)-Methylmalonyl-CoA <=> (S)-Methylmalonyl-CoA (R02765, EC 5.1.99.1). Catalysed by methylmalonyl-CoA/ethylmalonyl-CoA epimerase: TK0330.
3. (R)-Methylmalonyl-CoA <=> Succinyl-CoA (R00833, EC 5.4.99.2). Catalysed by methylmalonyl-CoA mutase, N-terminal domain: TK1149; methylmalonyl-CoA mutase, C-terminal domain: TK0328.

Further reactions:
  Propanoate <=> Propanoyl-CoA. ATP + Propanoate + CoA <=> ADP + Orthophosphate + Propanoyl-CoA (R00920, EC 6.2.1.13). Catalysed by acetate---CoA ligase (ADP-forming) subunit alpha: TK0665, TK0139; acetate---CoA ligase (ADP-forming) subunit beta: TK0943, TK0465.
  Propanoyl-CoA => 2-Oxobutanoate. 2 Oxidized ferredoxin + 2-Oxobutanoate + CoA <=> 2 Reduced ferredoxin + Propanoyl-CoA + CO2 + 2 H+ (R01199, EC 1.2.7.1). Catalysed by pyruvate ferredoxin oxidoreductase alpha subunit: TK1983; pyruvate ferredoxin oxidoreductase beta subunit: TK1984; pyruvate ferredoxin oxidoreductase delta subunit: TK1982; 2-oxoisovalerate/pyruvate ferredoxin oxidoreductase gamma subunit: TK1978.
  beta-Alanine <=> 3-Oxopropanoate. beta-Alanine + 2-Oxoglutarate <=> 3-Oxopropanoate + L-Glutamate (R00908, EC 2.6.1.19). Catalysed by 4-aminobutyrate aminotransferase: TK1211, TK2101.
